# RNA degradation - Bartonella kosoy
KEGG pathway bky03018
Organism: Bartonella kosoy (Prokaryotes > Bacteria > Alphaproteobacteria > Bartonella)
The steps and any description are KEGG's general ones. This genome's genes are matched to them by orthology.
Class: Genetic Information Processing > Folding, sorting and degradation

[Genes]
- D1093_02165: RNA pyrophosphohydrolase [K08311; EC 3.6.1.-]
- D1093_06570: Rne/Rng family ribonuclease [K08300; EC 3.1.26.12]
- D1093_05775: phosphopyruvate hydratase [K01689; EC 4.2.1.11]
- pnp (D1093_02385): polyribonucleotide nucleotidyltransferase [K00962; EC 2.7.7.8]
- D1093_03195: DEAD/DEAH box helicase [K11927; EC 5.6.2.7]
- rnr (D1093_06870): ribonuclease R [K12573; EC 3.1.13.1]
- D1093_01355: transcription termination factor Rho [K03628]
- D1093_06535: ribonuclease J [K12574; EC 3.1.-.-]
- dnaK (D1093_01650): molecular chaperone DnaK [K04043]
- groL (D1093_00030): chaperonin GroEL [K04077; EC 5.6.1.7]
- hfq (D1093_07080): RNA chaperone Hfq [K03666]
- D1093_04050: RNA degradosome polyphosphate kinase [K00937; EC 2.7.4.1]
- D1093_05170: CCA tRNA nucleotidyltransferase [K00970; EC 2.7.7.19]
